Transport, Inner Membrane in Pseudorhodobacter antarcticus KCTC 23700
Subsystem of EMBL GEMs Pseudorhodobacter antarcticus KCTC 23700, a genome-scale metabolic model of Pseudorhodobacter antarcticus KCTC 23700. It holds 126 reactions and 81 genes.
The model file names no subsystems; reactions are grouped by the subsystem or pathway that their identifiers have in BiGG, VMH, KEGG or MetaCyc, so a group may be only a fragment of its pathway.

1. 1,2 diacylglycerol transport via flipping (periplasm to cytoplasm, n-C12:0) (12DGR120tipp)
   1,2-Diacyl-sn-glycerol (didodecanoyl, n-C12:0) [periplasm] -> 1,2-Diacyl-sn-glycerol (didodecanoyl, n-C12:0) [cytosol]

2. 1,2 diacylglycerol transport via flipping (periplasm to cytoplasm, n-C14:0) (12DGR140tipp)
   1,2-Diacyl-sn-glycerol (ditetradecanoyl, n-C14:0) [periplasm] -> 1,2-Diacyl-sn-glycerol (ditetradecanoyl, n-C14:0) [cytosol]

3. 1,2 diacylglycerol transport via flipping (periplasm to cytoplasm, n-C14:1) (12DGR141tipp)
   1,2-Diacyl-sn-glycerol (ditetradec-7-enoyl, n-C14:1) [periplasm] -> 1,2-Diacyl-sn-glycerol (ditetradec-7-enoyl, n-C14:1) [cytosol]

4. 1,2 diacylglycerol transport via flipping (periplasm to cytoplasm, n-C16:0) (12DGR160tipp)
   1,2-Diacyl-sn-glycerol (dihexadecanoyl, n-C16:0) [periplasm] -> 1,2-Diacyl-sn-glycerol (dihexadecanoyl, n-C16:0) [cytosol]

5. 1,2 diacylglycerol transport via flipping (periplasm to cytoplasm, n-C16:1) (12DGR161tipp)
   1,2-Diacyl-sn-glycerol (dihexadec-9-enoyl, n-C16:1) [periplasm] -> 1,2-Diacyl-sn-glycerol (dihexadec-9-enoyl, n-C16:1) [cytosol]

6. 1,2 diacylglycerol transport via flipping (periplasm to cytoplasm, n-C18:0) (12DGR180tipp)
   1,2-Diacyl-sn-glycerol (dioctadecanoyl, n-C18:0) [periplasm] -> 1,2-Diacyl-sn-glycerol (dioctadecanoyl, n-C18:0) [cytosol]

7. 1,2 diacylglycerol transport via flipping (periplasm to cytoplasm, n-C18:1) (12DGR181tipp)
   1,2-Diacyl-sn-glycerol (dioctadec-11-enoyl, n-C18:1) [periplasm] -> 1,2-Diacyl-sn-glycerol (dioctadec-11-enoyl, n-C18:1) [cytosol]

8. 2-Acyl-sn-glycero-3-phosphoethanolamine (n-C14:0) transporter via facilitated diffusion (periplasm) (2AGPE140tipp)
   2-Acyl-sn-glycero-3-phosphoethanolamine (n-C14:0) [periplasm] -> 2-Acyl-sn-glycero-3-phosphoethanolamine (n-C14:0) [cytosol]

9. 2-Acyl-sn-glycero-3-phosphoethanolamine (n-C16:0) transporter via facilitated diffusion (periplasm) (2AGPE160tipp)
   2-Acyl-sn-glycero-3-phosphoethanolamine (n-C16:0) [periplasm] -> 2-Acyl-sn-glycero-3-phosphoethanolamine (n-C16:0) [cytosol]

10. 2-Acyl-sn-glycero-3-phosphoethanolamine (n-C18:0) transporter via facilitated diffusion (periplasm) (2AGPE180tipp)
   2-Acyl-sn-glycero-3-phosphoethanolamine (n-C18:0) [periplasm] -> 2-Acyl-sn-glycero-3-phosphoethanolamine (n-C18:0) [cytosol]

11. 2DHGLCNkt tpp (2DHGLCNkt_tpp)
   H+ [periplasm] + 2-Dehydro-D-gluconate [periplasm] -> H+ [cytosol] + 2-Dehydro-D-gluconate [cytosol]

12. H+/Isovalerate symport (periplasm) (3MBt2pp)
   H+ [periplasm] + 3-Methylbutanoic acid [periplasm] -> H+ [cytosol] + 3-Methylbutanoic acid [cytosol]
   Genes: WP_050521151.1

13. Na+/Isovalerate symport (periplasm) (3MBt4pp)
   Sodium [periplasm] + 3-Methylbutanoic acid [periplasm] -> Sodium [cytosol] + 3-Methylbutanoic acid [cytosol]
   Genes: WP_050521151.1

14. 4-hydroxybenzoaldehyde transport in via proton symport  (periplasm) (4HBALDt2pp)
   H+ [periplasm] + 4-Hydroxybenzaldehyde [periplasm] -> H+ [cytosol] + 4-Hydroxybenzaldehyde [cytosol]

15. 4 hydroxyphenylacetate transport in via proton symport periplasm (4HOXPACt2pp)
   H+ [periplasm] + 4-Hydroxyphenylacetate [periplasm] -> H+ [cytosol] + 4-Hydroxyphenylacetate [cytosol]
   Genes: WP_050519753.1

16. Acetate reversible transport via proton symport (periplasm) (ACt2rpp)
   Acetate [periplasm] + H+ [periplasm] <-> Acetate [cytosol] + H+ [cytosol]
   Genes: WP_050521151.1

17. Na+/Acetate symport (periplasm) (ACt4pp)
   Acetate [periplasm] + Sodium [periplasm] <-> Acetate [cytosol] + Sodium [cytosol]
   Genes: WP_050521151.1

18. Adenosine transport in via proton symport (periplasm) (ADNt2pp)
   Adenosine [periplasm] + H+ [periplasm] <-> Adenosine [cytosol] + H+ [cytosol]

19. D-alanyl-D-alanine (DalaDala) transport via ABC system (periplasm) (ALAALAabcpp)
   ATP [cytosol] + H2O [cytosol] + D-Alanyl-D-alanine [periplasm] -> ADP [cytosol] + D-Alanyl-D-alanine [cytosol] + H+ [cytosol] + Phosphate [cytosol]
   Genes: (WP_050518210.1 and WP_050518211.1 and WP_050518944.1 and WP_050519178.1 and WP_050519747.1) or (WP_050518211.1 and WP_050518944.1 and WP_050519100.1 and WP_050519178.1 and WP_050520863.1) or (WP_050518211.1 and WP_050518944.1 and WP_050519178.1 and WP_050519747.1 and WP_050520863.1) or (WP_050518943.1 and WP_050518944.1 and WP_050518945.1 and WP_050518946.1 and WP_074818765.1)

20. L-arabinose transport via proton symport (periplasm) (ARBt2rpp)
   L-Arabinose [periplasm] + H+ [periplasm] <-> L-Arabinose [cytosol] + H+ [cytosol]
   Genes: WP_082224758.1

21. Arsenite transporter via sodium antiport (periplasm) (ASO3t4pp)
   Arsenite [cytosol] + Sodium [periplasm] -> Sodium [cytosol] + Arsenite [periplasm]
   Genes: WP_050520665.1

22. L-aspartate transport via ABC system (periplasm) (ASPabcpp), EC 3.6.3.21
   ATP [cytosol] + H2O [cytosol] + L-Aspartate [periplasm] -> ADP [cytosol] + L-Aspartate [cytosol] + H+ [cytosol] + Phosphate [cytosol]
   Genes: WP_050521196.1 and WP_050521197.1 and WP_050521198.1 and WP_050521199.1

23. Butanesulfonate transport via ABC system (periplasm) (BUTSO3abcpp)
   ATP [cytosol] + H2O [cytosol] + Butanesulfonate [periplasm] -> ADP [cytosol] + Butanesulfonate [cytosol] + H+ [cytosol] + Phosphate [cytosol]

24. Butyrate transport via proton symport, reversible (periplasm) (BUTt2rpp)
   Butyrate (n-C4:0) [periplasm] + H+ [periplasm] <-> Butyrate (n-C4:0) [cytosol] + H+ [cytosol]
   Genes: WP_050521151.1

25. Butyrate transport via sodium symport (periplasm) (BUTt4pp)
   Butyrate (n-C4:0) [periplasm] + Sodium [periplasm] -> Butyrate (n-C4:0) [cytosol] + Sodium [cytosol]
   Genes: WP_050521151.1

26. Benzaldehyde transport in via proton symport (periplasm) (BZALt2pp)
   H+ [periplasm] + Benzaldehyde [periplasm] -> H+ [cytosol] + Benzaldehyde [cytosol]

27. Benzoate transport in via proton symport (periplasm) (BZt1pp)
   H+ [periplasm] + Benzoate [periplasm] -> H+ [cytosol] + Benzoate [cytosol]
   Genes: WP_050521486.1

28. L-Cysteinylglycine (Cys-Gly) transport via ABC system (periplasm) (CGLYabcpp)
   ATP [cytosol] + H2O [cytosol] + Cys-Gly [periplasm] -> ADP [cytosol] + Cys-Gly [cytosol] + H+ [cytosol] + Phosphate [cytosol]
   Genes: (WP_050518210.1 and WP_050518211.1 and WP_050518944.1 and WP_050519178.1 and WP_050519747.1) or (WP_050518211.1 and WP_050518944.1 and WP_050519100.1 and WP_050519178.1 and WP_050520863.1) or (WP_050518211.1 and WP_050518944.1 and WP_050519178.1 and WP_050519747.1 and WP_050520863.1)

29. CO2 transporter via diffusion (periplasm) (CO2tpp)
   CO2 [periplasm] <-> CO2 [cytosol]
   Genes: none (spontaneous)

30. Cytidine transport in via proton symport (periplasm) (CYTDt2pp)
   Cytidine [periplasm] + H+ [periplasm] <-> Cytidine [cytosol] + H+ [cytosol]

31. D-alanine transport in via proton symport (periplasm) (DALAt2pp)
   D-Alanine [periplasm] + H+ [periplasm] -> D-Alanine [cytosol] + H+ [cytosol]

32. Ethanesulfonate transport via ABC system (periplasm) (ETHSO3abcpp)
   ATP [cytosol] + H2O [cytosol] + Ethanesulfonate [periplasm] -> ADP [cytosol] + Ethanesulfonate [cytosol] + H+ [cytosol] + Phosphate [cytosol]

33. Ethanol reversible transport via diffusion (periplasm) (ETOHtrpp)
   Ethanol [periplasm] <-> Ethanol [cytosol]
   Genes: none (spontaneous)

34. Fatty-acid--CoA ligase (isobutanoate transport via vectoral Co-A coupling) (FACOAL40It2pp)
   ATP [cytosol] + Coenzyme A [cytosol] + H+ [periplasm] + Isobutyrate [periplasm] -> AMP [cytosol] + H+ [cytosol] + Diphosphate [cytosol] + Isobutyryl-CoA [cytosol]

35. Iron (II) transport via ABC system (GTP) (periplasm) (FE2Gabcpp)
   GTP [cytosol] + H2O [cytosol] + Fe2+ [periplasm] -> Fe2+ [cytosol] + GDP [cytosol] + H+ [cytosol] + Phosphate [cytosol]
   Genes: WP_082224800.1

36. Iron (III) transport via ABC system (GTP) (periplasm) (FE3Gabcpp)
   GTP [cytosol] + H2O [cytosol] + Fe3+ [periplasm] -> Fe3+ [cytosol] + GDP [cytosol] + H+ [cytosol] + Phosphate [cytosol]
   Genes: WP_082224800.1

37. Enterochelin transport2 via ABC system periplasm (FEENTER2tpp)
   ATP [cytosol] + Enterochelin [cytosol] + H2O [cytosol] -> ADP [cytosol] + H+ [cytosol] + Phosphate [cytosol] + Enterochelin [periplasm]
   Genes: WP_050518080.1

38. Fructose transport via PEP:Pyr PTS (f6p generating) (periplasm) (FRUpts2pp)
   Phosphoenolpyruvate [cytosol] + D-Fructose [periplasm] -> D-Fructose 6-phosphate [cytosol] + Pyruvate [cytosol]

39. Pyruvate reversible transport via proton symport (periplasm) (PYRt2rpp)
   H+ [periplasm] + Pyruvate [periplasm] <-> H+ [cytosol] + Pyruvate [cytosol]
   Genes: WP_050521151.1

40. Sn-glycerol-3-phosphocholine transport via ABC system (periplasm) (G3PCabcpp)
   ATP [cytosol] + H2O [cytosol] + Sn-Glycero-3-phosphocholine [periplasm] -> ADP [cytosol] + Sn-Glycero-3-phosphocholine [cytosol] + H+ [cytosol] + Phosphate [cytosol]
   Genes: (WP_050519295.1 and WP_050519296.1 and WP_050519297.1 and WP_050519298.1) or (WP_050519295.1 and WP_050519296.1 and WP_050519297.1 and WP_050521445.1)

41. Sn-glycerol-3-phosphoethanolamine transport via ABC system (periplasm) (G3PEabcpp)
   ATP [cytosol] + H2O [cytosol] + Sn-Glycero-3-phosphoethanolamine [periplasm] -> ADP [cytosol] + Sn-Glycero-3-phosphoethanolamine [cytosol] + H+ [cytosol] + Phosphate [cytosol]
   Genes: (WP_050519295.1 and WP_050519296.1 and WP_050519297.1 and WP_050519298.1) or (WP_050519295.1 and WP_050519296.1 and WP_050519297.1 and WP_050521445.1)

42. Sn-glycerol-3-phosphoglycerol transport via ABC system (periplasm) (G3PGabcpp)
   ATP [cytosol] + H2O [cytosol] + Glycerophosphoglycerol [periplasm] -> ADP [cytosol] + Glycerophosphoglycerol [cytosol] + H+ [cytosol] + Phosphate [cytosol]
   Genes: (WP_050519295.1 and WP_050519296.1 and WP_050519297.1 and WP_050519298.1) or (WP_050519295.1 and WP_050519296.1 and WP_050519297.1 and WP_050521445.1)

43. Sn-glycerol-3-phosphoethanolamine transport via ABC system (periplasm) (G3PIabcpp)
   ATP [cytosol] + H2O [cytosol] + Sn-Glycero-3-phospho-1-inositol [periplasm] -> ADP [cytosol] + Sn-Glycero-3-phospho-1-inositol [cytosol] + H+ [cytosol] + Phosphate [cytosol]
   Genes: (WP_050519295.1 and WP_050519296.1 and WP_050519297.1 and WP_050519298.1) or (WP_050519295.1 and WP_050519296.1 and WP_050519297.1 and WP_050521445.1)

44. Sn-glycerol-3-phosphoserine transport via ABC system (periplasm) (G3PSabcpp)
   ATP [cytosol] + H2O [cytosol] + Glycerophosphoserine [periplasm] -> ADP [cytosol] + Glycerophosphoserine [cytosol] + H+ [cytosol] + Phosphate [cytosol]
   Genes: (WP_050519295.1 and WP_050519296.1 and WP_050519297.1 and WP_050519298.1) or (WP_050519295.1 and WP_050519296.1 and WP_050519297.1 and WP_050521445.1)

45. L-galactonate transport via proton symport (periplasm) (GALCTNLt2pp)
   L-Galactonate [periplasm] + H+ [periplasm] -> L-Galactonate [cytosol] + H+ [cytosol]
   Genes: WP_050521436.1

46. D-galactose transport in via proton symport (periplasm) (GALt2pp)
   D-Galactose [periplasm] + H+ [periplasm] -> D-Galactose [cytosol] + H+ [cytosol]
   Genes: WP_082224758.1

47. D-glucose transport via ABC system (periplasm) (GLCabcpp), EC 3.6.3.17
   ATP [cytosol] + H2O [cytosol] + D-Glucose [periplasm] -> ADP [cytosol] + D-Glucose [cytosol] + H+ [cytosol] + Phosphate [cytosol]
   Genes: WP_050519480.1 and WP_050521443.1 and WP_050521444.1 and WP_050521487.1

48. D-glucose transport in via proton symport (periplasm) (GLCt2pp)
   D-Glucose [periplasm] + H+ [periplasm] -> D-Glucose [cytosol] + H+ [cytosol]
   Genes: WP_082224758.1

49. L-glutamate transport via ABC system (periplasm) (GLUabcpp), EC 3.6.3.21
   ATP [cytosol] + H2O [cytosol] + L-Glutamate [periplasm] -> ADP [cytosol] + L-Glutamate [cytosol] + H+ [cytosol] + Phosphate [cytosol]
   Genes: WP_050521196.1 and WP_050521197.1 and WP_050521198.1 and WP_050521199.1

50. Glycine betaine transport via ABC system (periplasm) (GLYBabcpp)
   ATP [cytosol] + H2O [cytosol] + Glycine betaine [periplasm] -> ADP [cytosol] + Glycine betaine [cytosol] + H+ [cytosol] + Phosphate [cytosol]
   Genes: WP_050518572.1 and WP_050518573.1 and WP_050518574.1

51. Sn-Glycerol 2-phosphate transport via ABC system (periplasm) (GLYC2Pabcpp)
   ATP [cytosol] + H2O [cytosol] + Glycerol 2-phosphate [periplasm] -> ADP [cytosol] + Glycerol 2-phosphate [cytosol] + H+ [cytosol] + Phosphate [cytosol]
   Genes: (WP_050519295.1 and WP_050519296.1 and WP_050519297.1 and WP_050519298.1) or (WP_050519295.1 and WP_050519296.1 and WP_050519297.1 and WP_050521445.1)

52. Sn-Glycerol 3-phosphate transport via ABC system (periplasm) (GLYC3Pabcpp), EC 3.6.3.20
   ATP [cytosol] + H2O [cytosol] + Glycerol 3-phosphate [periplasm] -> ADP [cytosol] + Glycerol 3-phosphate [cytosol] + H+ [cytosol] + Phosphate [cytosol]
   Genes: (WP_050519295.1 and WP_050519296.1 and WP_050519297.1 and WP_050519298.1) or (WP_050519295.1 and WP_050519296.1 and WP_050519297.1 and WP_050521445.1)

53. Glycerol transport via channel (periplasm) (GLYCtpp)
   Glycerol [cytosol] <-> Glycerol [periplasm]
   Genes: none (spontaneous)

54. Guanosine transport in via proton symport (periplasm) (GSNt2pp)
   Guanosine [periplasm] + H+ [periplasm] -> Guanosine [cytosol] + H+ [cytosol]

55. H2O transport via diffusion (periplasm) (H2Otpp)
   H2O [periplasm] <-> H2O [cytosol]
   Genes: WP_082224803.1 (can also be spontaneous)

56. Hydrogen transport diffusion (periplasm) (H2tpp)
   H2 [periplasm] <-> H2 [cytosol]
   Genes: none (spontaneous)

57. Hexanoate transport via proton symport, reversible (periplasm) (HEXt2rpp)
   H+ [periplasm] + Hexanoate (n-C6:0) [periplasm] <-> H+ [cytosol] + Hexanoate (n-C6:0) [cytosol]

58. L-histidine transport via ABC system (periplasm) (HISabcpp), EC 3.6.3.21
   ATP [cytosol] + H2O [cytosol] + L-Histidine [periplasm] -> ADP [cytosol] + H+ [cytosol] + L-Histidine [cytosol] + Phosphate [cytosol]
   Genes: (WP_050520399.1 and WP_050521268.1) or (WP_050521196.1 and WP_050521197.1 and WP_050521198.1 and WP_050521199.1)

59. L-isoleucine transport via ABC system (periplasm) (ILEabcpp)
   ATP [cytosol] + H2O [cytosol] + L-Isoleucine [periplasm] -> ADP [cytosol] + H+ [cytosol] + L-Isoleucine [cytosol] + Phosphate [cytosol]
   Genes: (WP_050521196.1 and WP_050521197.1 and WP_050521198.1 and WP_050521199.1) or (WP_050519287.1 and WP_050519288.1 and WP_050519289.1 and WP_050519290.1 and WP_050520173.1)

60. Isethionate transport via ABC system (periplasm) (ISETACabcpp)
   ATP [cytosol] + H2O [cytosol] + Isethionic acid [periplasm] -> ADP [cytosol] + H+ [cytosol] + Isethionic acid [cytosol] + Phosphate [cytosol]

61. KDO(2)-lipid IV A transport via ABC system (periplasm) (K2L4Aabcpp)
   ATP [cytosol] + H2O [cytosol] + KDO(2)-lipid IV(A) [cytosol] -> ADP [cytosol] + H+ [cytosol] + Phosphate [cytosol] + KDO(2)-lipid IV(A) [periplasm]
   Genes: WP_050519496.1 or WP_082224792.1

62. L-leucine transport via ABC system (periplasm) (LEUabcpp)
   ATP [cytosol] + H2O [cytosol] + L-Leucine [periplasm] -> ADP [cytosol] + H+ [cytosol] + L-Leucine [cytosol] + Phosphate [cytosol]
   Genes: (WP_050519288.1 and WP_050519289.1 and WP_050519290.1 and WP_050520173.1) or (WP_050521196.1 and WP_050521197.1 and WP_050521198.1 and WP_050521199.1) or (WP_050519287.1 and WP_050519288.1 and WP_050519289.1 and WP_050519290.1 and WP_050520173.1)

63. Methanol reversible transport via diffusion (periplasm) (MEOHtrpp)
   Methanol [periplasm] <-> Methanol [cytosol]
   Genes: none (spontaneous)

64. L-methionine transport via ABC system (periplasm) (METabcpp)
   ATP [cytosol] + H2O [cytosol] + L-Methionine [periplasm] -> ADP [cytosol] + H+ [cytosol] + L-Methionine [cytosol] + Phosphate [cytosol]
   Genes: WP_050521196.1 and WP_050521197.1 and WP_050521198.1 and WP_050521199.1

65. Methanesulfonate transport via ABC system (periplasm) (MSO3abcpp)
   ATP [cytosol] + H2O [cytosol] + Methanesulfonate [periplasm] -> ADP [cytosol] + H+ [cytosol] + Methanesulfonate [cytosol] + Phosphate [cytosol]

66. Ornithine transport via ABC system (periplasm) (ORNabcpp), EC 3.6.3.21
   ATP [cytosol] + H2O [cytosol] + Ornithine [periplasm] -> ADP [cytosol] + H+ [cytosol] + Ornithine [cytosol] + Phosphate [cytosol]
   Genes: (WP_050518577.1 and WP_050518578.1 and WP_050518734.1 and WP_050518735.1) or (WP_050518732.1 and WP_050518733.1 and WP_050518734.1 and WP_050518735.1)

67. Oxalate:Formate antiporter (periplasm) (OXFOt4pp)
   Formate [cytosol] + Oxalate [periplasm] <-> Oxalate [cytosol] + Formate [periplasm]

68. Phosphatidate transport via ABC system (n-C12:0, periplasm) (PA120abcpp)
   ATP [cytosol] + H2O [cytosol] + 1,2-didodecanoyl-sn-glycerol 3-phosphate [cytosol] -> ADP [cytosol] + H+ [cytosol] + Phosphate [cytosol] + 1,2-didodecanoyl-sn-glycerol 3-phosphate [periplasm]
   Genes: WP_050519496.1 or WP_082224792.1

69. Phosphatidate transport via ABC system (n-C14:0, periplasm) (PA140abcpp)
   ATP [cytosol] + H2O [cytosol] + 1,2-ditetradecanoyl-sn-glycerol 3-phosphate [cytosol] -> ADP [cytosol] + H+ [cytosol] + Phosphate [cytosol] + 1,2-ditetradecanoyl-sn-glycerol 3-phosphate [periplasm]
   Genes: WP_050519496.1 or WP_082224792.1

70. Phosphatidate transport via ABC system (n-C14:1, periplasm) (PA141abcpp)
   ATP [cytosol] + H2O [cytosol] + 1,2-ditetradec-7-enoyl-sn-glycerol 3-phosphate [cytosol] -> ADP [cytosol] + H+ [cytosol] + Phosphate [cytosol] + 1,2-ditetradec-7-enoyl-sn-glycerol 3-phosphate [periplasm]
   Genes: WP_050519496.1 or WP_082224792.1

71. Phosphatidate transport via ABC system (n-C16:0, periplasm) (PA160abcpp)
   ATP [cytosol] + H2O [cytosol] + 1,2-dihexadecanoyl-sn-glycerol 3-phosphate [cytosol] -> ADP [cytosol] + H+ [cytosol] + Phosphate [cytosol] + 1,2-dihexadecanoyl-sn-glycerol 3-phosphate [periplasm]
   Genes: WP_050519496.1 or WP_082224792.1

72. Phosphatidate transport via ABC system (n-C16:1, periplasm) (PA161abcpp)
   ATP [cytosol] + H2O [cytosol] + 1,2-dihexadec-9-enoyl-sn-glycerol 3-phosphate [cytosol] -> ADP [cytosol] + H+ [cytosol] + Phosphate [cytosol] + 1,2-dihexadec-9-enoyl-sn-glycerol 3-phosphate [periplasm]
   Genes: WP_050519496.1 or WP_082224792.1

73. Phosphatidate transport via ABC system (n-C18:0, periplasm) (PA180abcpp)
   ATP [cytosol] + H2O [cytosol] + 1,2-dioctadecanoyl-sn-glycerol 3-phosphate [cytosol] -> ADP [cytosol] + H+ [cytosol] + Phosphate [cytosol] + 1,2-dioctadecanoyl-sn-glycerol 3-phosphate [periplasm]
   Genes: WP_050519496.1 or WP_082224792.1

74. Phosphatidate transport via ABC system (n-C18:1, periplasm) (PA181abcpp)
   ATP [cytosol] + H2O [cytosol] + 1,2-dioctadec-11-enoyl-sn-glycerol 3-phosphate [cytosol] -> ADP [cytosol] + H+ [cytosol] + Phosphate [cytosol] + 1,2-dioctadec-11-enoyl-sn-glycerol 3-phosphate [periplasm]
   Genes: WP_050519496.1 or WP_082224792.1

75. Phosphatidylethanolamine transport via ABC system (n-C14:0, periplasm) (PE140abcpp)
   ATP [cytosol] + H2O [cytosol] + Phosphatidylethanolamine (ditetradecanoyl, n-C14:0) [cytosol] -> ADP [cytosol] + H+ [cytosol] + Phosphate [cytosol] + Phosphatidylethanolamine (ditetradecanoyl, n-C14:0) [periplasm]
   Genes: WP_050519496.1 or WP_082224792.1

76. Phosphatidylethanolamine transport via ABC system (n-C14:1, periplasm) (PE141abcpp)
   ATP [cytosol] + H2O [cytosol] + Phosphatidylethanolamine (ditetradec-7-enoyl, n-C14:1) [cytosol] -> ADP [cytosol] + H+ [cytosol] + Phosphate [cytosol] + Phosphatidylethanolamine (ditetradec-7-enoyl, n-C14:1) [periplasm]
   Genes: WP_050519496.1 or WP_082224792.1

77. Phosphatidylethanolamine transport via ABC system (n-C16:0, periplasm) (PE160abcpp)
   ATP [cytosol] + H2O [cytosol] + Phosphatidylethanolamine (dihexadecanoyl, n-C16:0) [cytosol] -> ADP [cytosol] + H+ [cytosol] + Phosphate [cytosol] + Phosphatidylethanolamine (dihexadecanoyl, n-C16:0) [periplasm]
   Genes: WP_050518044.1 or WP_050519496.1 or WP_082224792.1

78. Phosphatidylethanolamine transport via ABC system (n-C16:1, periplasm) (PE161abcpp)
   ATP [cytosol] + H2O [cytosol] + Phosphatidylethanolamine (dihexadec-9enoyl, n-C16:1) [cytosol] -> ADP [cytosol] + H+ [cytosol] + Phosphate [cytosol] + Phosphatidylethanolamine (dihexadec-9enoyl, n-C16:1) [periplasm]
   Genes: WP_050518044.1 or WP_050519496.1 or WP_082224792.1

79. Phosphatidylethanolamine transport via ABC system (n-C18:0, periplasm) (PE180abcpp)
   ATP [cytosol] + H2O [cytosol] + Phosphatidylethanolamine (dioctadecanoyl, n-C18:0) [cytosol] -> ADP [cytosol] + H+ [cytosol] + Phosphate [cytosol] + Phosphatidylethanolamine (dioctadecanoyl, n-C18:0) [periplasm]
   Genes: WP_050518044.1 or WP_050519496.1 or WP_082224792.1

80. Phosphatidylethanolamine transport via ABC system (n-C18:1, periplasm) (PE181abcpp)
   ATP [cytosol] + H2O [cytosol] + Phosphatidylethanolamine (dioctadec-11-enoyl, n-C18:1) [cytosol] -> ADP [cytosol] + H+ [cytosol] + Phosphate [cytosol] + Phosphatidylethanolamine (dioctadec-11-enoyl, n-C18:1) [periplasm]
   Genes: WP_050518044.1 or WP_050519496.1 or WP_082224792.1

81. Phosphatidylglycerol transport via ABC system (n-C12:0, periplasm) (PG120abcpp)
   ATP [cytosol] + H2O [cytosol] + Phosphatidylglycerol (didodecanoyl, n-C12:0) [cytosol] -> ADP [cytosol] + H+ [cytosol] + Phosphate [cytosol] + Phosphatidylglycerol (didodecanoyl, n-C12:0) [periplasm]
   Genes: WP_050519496.1 or WP_082224792.1

82. Phosphatidylglycerol transport via ABC system (n-C14:0, periplasm) (PG140abcpp)
   ATP [cytosol] + H2O [cytosol] + Phosphatidylglycerol (ditetradecanoyl, n-C14:0) [cytosol] -> ADP [cytosol] + H+ [cytosol] + Phosphate [cytosol] + Phosphatidylglycerol (ditetradecanoyl, n-C14:0) [periplasm]
   Genes: WP_050519496.1 or WP_082224792.1

83. Phosphatidylglycerol transport via ABC system (n-C14:1, periplasm) (PG141abcpp)
   ATP [cytosol] + H2O [cytosol] + Phosphatidylglycerol (ditetradec-7-enoyl, n-C14:1) [cytosol] -> ADP [cytosol] + H+ [cytosol] + Phosphate [cytosol] + Phosphatidylglycerol (ditetradec-7-enoyl, n-C14:1) [periplasm]
   Genes: WP_050519496.1 or WP_082224792.1

84. Phosphatidylglycerol transport via ABC system (n-C16:0, periplasm) (PG160abcpp)
   ATP [cytosol] + H2O [cytosol] + Phosphatidylglycerol (dihexadecanoyl, n-C16:0) [cytosol] -> ADP [cytosol] + H+ [cytosol] + Phosphate [cytosol] + Phosphatidylglycerol (dihexadecanoyl, n-C16:0) [periplasm]
   Genes: WP_050519496.1 or WP_082224792.1

85. Phosphatidylglycerol transport via ABC system (n-C16:1, periplasm) (PG161abcpp)
   ATP [cytosol] + H2O [cytosol] + Phosphatidylglycerol (dihexadec-9-enoyl, n-C16:1) [cytosol] -> ADP [cytosol] + H+ [cytosol] + Phosphate [cytosol] + Phosphatidylglycerol (dihexadec-9-enoyl, n-C16:1) [periplasm]
   Genes: WP_050519496.1 or WP_082224792.1

86. Phosphatidylglycerol transport via ABC system (n-C18:0, periplasm) (PG180abcpp)
   ATP [cytosol] + H2O [cytosol] + Phosphatidylglycerol (dioctadecanoyl, n-C18:0) [cytosol] -> ADP [cytosol] + H+ [cytosol] + Phosphate [cytosol] + Phosphatidylglycerol (dioctadecanoyl, n-C18:0) [periplasm]
   Genes: WP_050519496.1 or WP_082224792.1

87. Phosphatidylglycerol transport via ABC system (n-C18:1, periplasm) (PG181abcpp)
   ATP [cytosol] + H2O [cytosol] + Phosphatidylglycerol (dioctadec-11-enoyl, n-C18:1) [cytosol] -> ADP [cytosol] + H+ [cytosol] + Phosphate [cytosol] + Phosphatidylglycerol (dioctadec-11-enoyl, n-C18:1) [periplasm]
   Genes: WP_050519496.1 or WP_082224792.1

88. Phosphatidylglycerophosphate transport via ABC system (n-C12:0, periplasm) (PGP120abcpp)
   ATP [cytosol] + H2O [cytosol] + Phosphatidylglycerophosphate (didodecanoyl, n-C12:0) [cytosol] -> ADP [cytosol] + H+ [cytosol] + Phosphate [cytosol] + Phosphatidylglycerophosphate (didodecanoyl, n-C12:0) [periplasm]
   Genes: WP_050518044.1 or WP_050519496.1 or WP_082224792.1

89. Phosphatidylglycerophosphate transport via ABC system (n-C14:0, periplasm) (PGP140abcpp)
   ATP [cytosol] + H2O [cytosol] + Phosphatidylglycerophosphate (ditetradecanoyl, n-C14:0) [cytosol] -> ADP [cytosol] + H+ [cytosol] + Phosphate [cytosol] + Phosphatidylglycerophosphate (ditetradecanoyl, n-C14:0) [periplasm]
   Genes: WP_050519496.1 or WP_082224792.1

90. Phosphatidylglycerophosphate transport via ABC system (n-C14:1, periplasm) (PGP141abcpp)
   ATP [cytosol] + H2O [cytosol] + Phosphatidylglycerophosphate (ditetradec-7-enoyl, n-C14:1) [cytosol] -> ADP [cytosol] + H+ [cytosol] + Phosphate [cytosol] + Phosphatidylglycerophosphate (ditetradec-7-enoyl, n-C14:1) [periplasm]
   Genes: WP_050519496.1 or WP_082224792.1

91. Phosphatidylglycerophosphate transport via ABC system (n-C16:0, periplasm) (PGP160abcpp)
   ATP [cytosol] + H2O [cytosol] + Phosphatidylglycerophosphate (dihexadecanoyl, n-C16:0) [cytosol] -> ADP [cytosol] + H+ [cytosol] + Phosphate [cytosol] + Phosphatidylglycerophosphate (dihexadecanoyl, n-C16:0) [periplasm]
   Genes: WP_050518044.1 or WP_050519496.1 or WP_082224792.1

92. Phosphatidylglycerophosphate transport via ABC system (n-C16:1, periplasm) (PGP161abcpp)
   ATP [cytosol] + H2O [cytosol] + Phosphatidylglycerophosphate (dihexadec-9-enoyl, n-C16:1) [cytosol] -> ADP [cytosol] + H+ [cytosol] + Phosphate [cytosol] + Phosphatidylglycerophosphate (dihexadec-9-enoyl, n-C16:1) [periplasm]
   Genes: WP_050518044.1 or WP_050519496.1 or WP_082224792.1

93. Phosphatidylglycerophosphate transport via ABC system (n-C18:0, periplasm) (PGP180abcpp)
   ATP [cytosol] + H2O [cytosol] + Phosphatidylglycerophosphate (dioctadecanoyl, n-C18:0) [cytosol] -> ADP [cytosol] + H+ [cytosol] + Phosphate [cytosol] + Phosphatidylglycerophosphate (dioctadecanoyl, n-C18:0) [periplasm]
   Genes: WP_050518044.1 or WP_050519496.1 or WP_082224792.1

94. Phosphatidylglycerophosphate transport via ABC system (n-C18:1, periplasm) (PGP181abcpp)
   ATP [cytosol] + H2O [cytosol] + Phosphatidylglycerophosphate (dioctadec-11-enoyl, n-C18:1) [cytosol] -> ADP [cytosol] + H+ [cytosol] + Phosphate [cytosol] + Phosphatidylglycerophosphate (dioctadec-11-enoyl, n-C18:1) [periplasm]
   Genes: WP_050518044.1 or WP_050519496.1 or WP_082224792.1

95. Phosphate transport in via three Na+ symporter (periplasm) (PIt7ipp)
   3 Sodium [periplasm] + Phosphate [periplasm] -> 3 Sodium [cytosol] + Phosphate [cytosol]
   Genes: WP_050520018.1

96. Pantothenate sodium symporter (periplasm) (PNTOt4pp)
   Sodium [periplasm] + (R)-Pantothenate [periplasm] -> Sodium [cytosol] + (R)-Pantothenate [cytosol]

97. H+/Propionate symporter (periplasm) (PPAt2pp)
   H+ [periplasm] + Propionate (n-C3:0) [periplasm] -> H+ [cytosol] + Propionate (n-C3:0) [cytosol]
   Genes: WP_050521151.1

98. Na+/Propionate symporter (periplasm) (PPAt4pp)
   Sodium [periplasm] + Propionate (n-C3:0) [periplasm] -> Sodium [cytosol] + Propionate (n-C3:0) [cytosol]
   Genes: WP_050521151.1

99. L-proline transport via ABC system (periplasm) (PROabcpp)
   ATP [cytosol] + H2O [cytosol] + L-Proline [periplasm] -> ADP [cytosol] + H+ [cytosol] + Phosphate [cytosol] + L-Proline [cytosol]
   Genes: (WP_050518572.1 and WP_050518573.1 and WP_050518574.1) or (WP_050521196.1 and WP_050521197.1 and WP_050521198.1 and WP_050521199.1)

100. L-Prolinylglycine (Pro-Gly) transport via ABC system (periplasm) (PROGLYabcpp)
   ATP [cytosol] + H2O [cytosol] + L-Prolinylglycine [periplasm] -> ADP [cytosol] + H+ [cytosol] + Phosphate [cytosol] + L-Prolinylglycine [cytosol]
   Genes: (WP_050518210.1 and WP_050518211.1 and WP_050518944.1 and WP_050519178.1 and WP_050519747.1) or (WP_050518211.1 and WP_050518944.1 and WP_050519100.1 and WP_050519178.1 and WP_050520863.1) or (WP_050518211.1 and WP_050518944.1 and WP_050519178.1 and WP_050519747.1 and WP_050520863.1)

101. Putrescine transport via ABC system (periplasm) (PTRCabcpp), EC 3.6.3.31
   ATP [cytosol] + H2O [cytosol] + Putrescine [periplasm] -> ADP [cytosol] + H+ [cytosol] + Phosphate [cytosol] + Putrescine [cytosol]
   Genes: WP_050518670.1 or (WP_050518031.1 and WP_050518992.1 and WP_050518993.1 and WP_050520593.1) or (WP_050518031.1 and WP_050518992.1 and WP_050518993.1 and WP_050521054.1) or (WP_050518031.1 and WP_050518992.1 and WP_050518993.1 and WP_082224864.1) or (WP_050518666.1 and WP_050518667.1 and WP_050518668.1 and WP_050518670.1) or (WP_050518992.1 and WP_050518993.1 and WP_050519002.1 and WP_050521054.1) or (WP_050518992.1 and WP_050520012.1 and WP_050520400.1 and WP_050521057.1)

102. Pyruvate transport via sodium symport (PYRt4pp)
   Sodium [periplasm] + Pyruvate [periplasm] -> Sodium [cytosol] + Pyruvate [cytosol]
   Genes: WP_050521151.1

103. D-ribose transport via ABC system (periplasm) (RIBabcpp), EC 3.6.3.17
   ATP [cytosol] + H2O [cytosol] + D-Ribose [periplasm] -> ADP [cytosol] + H+ [cytosol] + Phosphate [cytosol] + D-Ribose [cytosol]
   Genes: WP_050521511.1

104. Salmochelin S4 transport via ABC system periplasm (SALCHS4abcpp)
   ATP [cytosol] + H2O [cytosol] + Salmochelin-S4 [cytosol] -> ADP [cytosol] + H+ [cytosol] + Phosphate [cytosol] + Salmochelin-S4 [periplasm]
   Genes: WP_050518080.1

105. Spermidine transport via ABC system (periplasm) (SPMDabcpp), EC 3.6.3.31
   ATP [cytosol] + H2O [cytosol] + Spermidine [periplasm] -> ADP [cytosol] + H+ [cytosol] + Phosphate [cytosol] + Spermidine [cytosol]
   Genes: (WP_050518031.1 and WP_050518992.1 and WP_050518993.1 and WP_050520593.1) or (WP_050518031.1 and WP_050518992.1 and WP_050518993.1 and WP_050521054.1) or (WP_050518031.1 and WP_050518992.1 and WP_050518993.1 and WP_082224864.1) or (WP_050518666.1 and WP_050518667.1 and WP_050518668.1 and WP_050518670.1)

106. Sulfoacetate transport via ABC system (periplasm) (SULFACabcpp)
   ATP [cytosol] + H2O [cytosol] + Sulfoacetate [periplasm] -> ADP [cytosol] + H+ [cytosol] + Phosphate [cytosol] + Sulfoacetate [cytosol]

107. Taurine transport via ABC system (periplasm) (TAURabcpp), EC 3.6.3.36
   ATP [cytosol] + H2O [cytosol] + Taurine [periplasm] -> ADP [cytosol] + H+ [cytosol] + Phosphate [cytosol] + Taurine [cytosol]

108. UHBZ1t LPAREN pp RPAREN (UHBZ1t_pp)
   H+ [periplasm] + 4-Hydroxybenzoate [periplasm] <-> 4-Hydroxybenzoate [cytosol] + H+ [cytosol]

109. Uridine transport in via proton symport (periplasm) (URIt2pp)
   H+ [periplasm] + Uridine [periplasm] <-> H+ [cytosol] + Uridine [cytosol]

110. L-valine transport via ABC system (periplasm) (VALabcpp)
   ATP [cytosol] + H2O [cytosol] + L-Valine [periplasm] -> ADP [cytosol] + H+ [cytosol] + Phosphate [cytosol] + L-Valine [cytosol]
   Genes: (WP_050521196.1 and WP_050521197.1 and WP_050521198.1 and WP_050521199.1) or (WP_050519287.1 and WP_050519288.1 and WP_050519289.1 and WP_050519290.1 and WP_050520173.1)

111. Vanillateproton symport transport (VANKpp)
   H+ [periplasm] + Vanillate [periplasm] <-> H+ [cytosol] + Vanillate [cytosol]

112. D-xylose transport via ABC system (periplasm) (XYLabcpp)
   ATP [cytosol] + H2O [cytosol] + D-Xylose [periplasm] -> ADP [cytosol] + H+ [cytosol] + Phosphate [cytosol] + D-Xylose [cytosol]
   Genes: WP_050520094.1 and WP_050520095.1 and WP_050521511.1

113. L-arginine transport via ABC system (periplasm) (ARGabcpp), EC 3.6.3.21
   ATP [cytosol] + H2O [cytosol] + L-Arginine [periplasm] -> ADP [cytosol] + L-Arginine [cytosol] + H+ [cytosol] + Phosphate [cytosol]
   Genes: (WP_050520399.1 and WP_050521268.1) or (WP_050518577.1 and WP_050518578.1 and WP_050518734.1 and WP_050518735.1) or (WP_050518732.1 and WP_050518733.1 and WP_050518734.1 and WP_050518735.1) or (WP_050521196.1 and WP_050521197.1 and WP_050521198.1 and WP_050521199.1)

114. L-arginine transport out via proton antiport (cytoplasm to periplasm) (ARGt3pp)
   L-Arginine [cytosol] + H+ [periplasm] -> H+ [cytosol] + L-Arginine [periplasm]
   Genes: WP_050519843.1

115. Arsenate reversible transport via symport (periplasm) (ASO4rt2rpp)
   H+ [periplasm] + Arsenate [periplasm] <-> Arsenate [cytosol] + H+ [cytosol]

116. Arsenate transporter via sodium antiport (periplasm) (ASO4t4pp)
   Arsenate [cytosol] + Sodium [periplasm] -> Sodium [cytosol] + Arsenate [periplasm]
   Genes: WP_050520665.1

117. L-cysteine uptake via ABC system (periplasm) (CYSabcpp), EC 3.6.3.21
   ATP [cytosol] + H2O [cytosol] + L-Cysteine [periplasm] -> ADP [cytosol] + L-Cysteine [cytosol] + H+ [cytosol] + Phosphate [cytosol]
   Genes: WP_050518735.1 and WP_050520395.1 and WP_050520397.1

118. L-cysteine export via facilitated transport (CYStpp)
   L-Cysteine [cytosol] -> L-Cysteine [periplasm]
   Genes: WP_050520875.1

119. D-arabinose transport via proton symport (periplasm) (DARBt2rpp)
   H+ [periplasm] + D Arabinose [periplasm] -> H+ [cytosol] + D Arabinose [cytosol]
   Genes: WP_082224758.1

120. D-arabinose transport via proton antiport (periplasm) (DARBt3ipp)
   H+ [periplasm] + D Arabinose [cytosol] -> H+ [cytosol] + D Arabinose [periplasm]
   Genes: WP_050519477.1

121. Glutathione export via ABC system (cytoplasm to periplasm) (GTHRDabc2pp)
   ATP [cytosol] + Reduced glutathione [cytosol] + H2O [cytosol] -> ADP [cytosol] + H+ [cytosol] + Phosphate [cytosol] + Reduced glutathione [periplasm]

122. Reduced glutathione via ABC system (periplasm) (GTHRDabcpp)
   ATP [cytosol] + H2O [cytosol] + Reduced glutathione [periplasm] -> ADP [cytosol] + Reduced glutathione [cytosol] + H+ [cytosol] + Phosphate [cytosol]
   Genes: WP_050519179.1 and WP_050519182.1 and WP_050519183.1 and WP_050519186.1

123. L-lysine transport via ABC system (periplasm) (LYSabcpp), EC 3.6.3.21
   ATP [cytosol] + H2O [cytosol] + L-Lysine [periplasm] -> ADP [cytosol] + H+ [cytosol] + L-Lysine [cytosol] + Phosphate [cytosol]
   Genes: (WP_050520399.1 and WP_050521268.1) or (WP_050518577.1 and WP_050518578.1 and WP_050518734.1 and WP_050518735.1) or (WP_050518732.1 and WP_050518733.1 and WP_050518734.1 and WP_050518735.1)

124. L-lysine transport out via proton antiport (cytoplasm to periplasm) (LYSt3pp)
   L-Lysine [cytosol] + H+ [periplasm] -> H+ [cytosol] + L-Lysine [periplasm]
   Genes: WP_050518399.1 or WP_050519843.1

125. L-threonine transport via ABC system (periplasm) (THRabcpp)
   ATP [cytosol] + H2O [cytosol] + L-Threonine [periplasm] -> ADP [cytosol] + H+ [cytosol] + Phosphate [cytosol] + L-Threonine [cytosol]
   Genes: WP_050519287.1 and WP_050519288.1 and WP_050519289.1 and WP_050519290.1 and WP_050520173.1

126. L-threonine efflux transport via proton antiport (periplasm) (THRt2pp)
   L-Threonine [cytosol] + H+ [periplasm] -> H+ [cytosol] + L-Threonine [periplasm]
   Genes: WP_050519029.1